Organism: Polynucleobacter cosmopolitanus. Proteins placed by automatic annotation (unreviewed entries).

Sub-pathway: L-seryl-tRNA(Sec) from L-serine and tRNA(Sec)
Step 1 of 1: serine--tRNA ligase (EC 6.1.1.11). Genes: serS (AOC33_07685, A0A229FU27)
  tRNA(Ser) + L-serine + ATP = L-seryl-tRNA(Ser) + AMP + diphosphate + H(+) [RHEA:12292]
  tRNA(Sec) + L-serine + ATP = L-seryl-tRNA(Sec) + AMP + diphosphate + H(+) [RHEA:42580]

Pathway: selenocysteinyl-tRNA(Sec) biosynthesis (aminoacyl-trna biosynthesis) in Polynucleobacter cosmopolitanus.
